D-alanine biosynthesis in Caballeronia glebae

Class: Amino-acid biosynthesis. Proteins placed by automatic annotation (unreviewed entries).

Sub-pathway: D-alanine from L-alanine
Step 1 of 1: alanine racemase (EC 5.1.1.1). Genes: AWB82_05552 (A0A158CMJ8), AWB82_06213 (A0A158D2U2)
  L-alanine = D-alanine [RHEA:20249]
